Organism: Propionibacterium ruminifibrarum. Proteins placed by automatic annotation (unreviewed entries).

Sub-pathway: IMP from hypoxanthine
Step 1 of 1: hypoxanthine phosphoribosyltransferase (EC 2.4.2.8). Genes: PROPJV5_0948 (A0A375HZM0)
  IMP + diphosphate = hypoxanthine + 5-phospho-alpha-D-ribose 1-diphosphate [RHEA:17973]
  GMP + diphosphate = guanine + 5-phospho-alpha-D-ribose 1-diphosphate [RHEA:25424]

Pathway: IMP biosynthesis via salvage pathway (purine metabolism) in Propionibacterium ruminifibrarum.
